# misc > cytochrome P450;misc > misc2;hormone metabolism > brassinosteroid > synthesis-degradation > BRs

Organism: Chlamydomonas reinhardtii
Source: MapMan bin assignment (MapMan 3, JGI v5.5)

misc > cytochrome P450;misc > misc2;hormone metabolism > brassinosteroid > synthesis-degradation > BRs > metabolic regulation (1):
- CHLRE_08g384000v5 (uncharacterized protein)

misc > cytochrome P450;misc > misc2;hormone metabolism > brassinosteroid > synthesis-degradation > BRs > metabolic regulation;hormone metabolism (1):
CHLRE_07g340850v5

Parent bin: misc > cytochrome P450;misc > misc2;hormone metabolism > brassinosteroid > synthesis-degradation
Child terms with annotated genes: misc > cytochrome P450;misc > misc2;hormone metabolism > brassinosteroid > synthesis-degradation > BRs > metabolic regulation (1); misc > cytochrome P450;misc > misc2;hormone metabolism > brassinosteroid > synthesis-degradation > BRs > metabolic regulation;hormone metabolism (1)
